Organism: Nocardia speluncae. Proteins placed by automatic annotation (unreviewed entries).

Sub-pathway: 5-oxo-4,5-dihydro-2-furylacetate from catechol
Step 3 of 3: muconolactone Delta-isomerase (EC 5.3.3.4). Genes: catC (HGA13_16085, A0A846XF49)
  (S)-muconolactone = (4,5-dihydro-5-oxofuran-2-yl)-acetate [RHEA:12348]

Pathway: beta-ketoadipate pathway (aromatic compound metabolism) in Nocardia speluncae.
